Arginine biosynthesis in Mangrovibacillus cuniculi R1DC41

Genome GCF_015482585.1 (Bacilli); 5 of 12 orthologous groups present.

- ArgA, N-acetylglutamate synthase (COG1246; EC 2.3.1.1): G8O30_RS00710 (WP_239673105.1, 262 aa), G8O30_RS12525 (WP_239672394.1, 146 aa)
- ArgD, Acetylornithine aminotransferase (COG4992; EC 2.6.1.11;EC 2.6.1.17): G8O30_RS10435 (WP_239672003.1, 398 aa)
- ArgE, Acetylornithine deacetylase (COG0624; EC 3.5.1.16): G8O30_RS10010 (WP_239671947.1, 468 aa), G8O30_RS11755 (WP_239672247.1, 429 aa)
- CarA, Carbamoylphosphate synthase small subunit (COG0505; EC 6.3.5.5): G8O30_RS04560 (WP_239673806.1, 365 aa)
- CarB, Carbamoylphosphate synthase large subunit (COG0458; EC 6.3.5.5): G8O30_RS02830 (WP_239673485.1, 364 aa), G8O30_RS04565 (WP_239673807.1, 1064 aa), G8O30_RS12175 (WP_239672328.1, 323 aa)
Not found in this genome: ArgJ (COG1364), ArgB (COG0548), ArgC (COG0002), ArgD (COG0160), ArgF (COG0078), ArgG (COG0137), ArgH (COG0165)
